Urea cycle in Maudiozyma barnettii

Class: Nitrogen metabolism. Proteins placed by automatic annotation (unreviewed entries).

Sub-pathway: L-ornithine and urea from L-arginine
Step 1 of 1: arginase (EC 3.5.3.1). Genes: KABA2_07S04290 (A0A8H2VI56)
  L-arginine + H2O = urea + L-ornithine [RHEA:20569]
